Protein translocation > mitochondrion > inner mitochondrion membrane TIM translocation system > phosphatase component Tim50
Asparagus officinalis, MapMan bin assignment (PLAZA 5.0)

Identifier: 23.2.3.7
Parent bin: Protein translocation > mitochondrion > inner mitochondrion membrane TIM translocation system

Genes assigned to this bin (1):
- evm.TU.AsparagusV1_08.3020.V1.1
